Organism: Streptomyces fungicidicus. Proteins placed by automatic annotation (unreviewed entries).

Member: 3-hydroxyacyl-CoA dehydrogenase (EC 1.1.1.35). Genes: CNQ36_25500 (Q06Z19), CNQ36_01145 (A0A494UUP7), CNQ36_30880 (A0A494V8D4)
  a (3S)-3-hydroxyacyl-CoA + NAD(+) = a 3-oxoacyl-CoA + NADH + H(+) [RHEA:22432]

Pathway: fatty acid beta-oxidation (lipid metabolism) in Streptomyces fungicidicus.
